Organism: Lotus japonicus
Source: MapMan bin assignment (MapMan store resource 543)

IRE1-bZIP60 pathway (10):
lotjagi6g1v0323600, lotjagi3g1v0450600, lotjagi5g1v0132100, lotjagi4g1v0333900, lotjagi6g1v0216600, lotjagi1g1v0748500, lotjagi6g1v0261800, lotjagi2g1v0353800, lotjagi4g1v0134700, lotjagi6g1v0309200

S1P/S2P-bZIP17/28 pathway (4):
lotjagi4g1v0149600, lotjagi1g1v0658700, lotjagi3g1v0553100, lotjagi2g1v0217500

MapMan bin: Multi-process regulation > UPR (Unfolded Protein Response) signalling
Identifier: 27.11
Parent bin: Multi-process regulation
Child terms with annotated genes: Multi-process regulation > UPR (Unfolded Protein Response) signalling > IRE1-bZIP60 pathway (10); Multi-process regulation > UPR (Unfolded Protein Response) signalling > S1P/S2P-bZIP17/28 pathway (4)
